Chlorophyll biosynthesis in Algoriphagus iocasae

Class: Porphyrin-containing compound metabolism. Proteins placed by automatic annotation (unreviewed entries).

Member: 3,8-divinyl protochlorophyllide a 8-vinyl-reductase (NADPH) (EC 1.3.1.75). Genes: FHS59_000365 (A0A841MBR2)
  protochlorophyllide a + NADP(+) = 3,8-divinyl protochlorophyllide a + NADPH + H(+) [RHEA:48884]
